Pathway: Oxidative phosphorylation - Glutamicibacter creatinolyticus
KEGG pathway gcr00190
Organism: Glutamicibacter creatinolyticus (Prokaryotes > Bacteria > Actinomycetota > Glutamicibacter)
Projected from a reference pathway through KEGG orthologs, so not all of it need apply to this organism.
Class: Metabolism > Energy metabolism

Reactions
  Succinate + Quinone => Fumarate + Hydroquinone. Quinone + Succinate <=> Hydroquinone + Fumarate (R02164, EC 1.3.5.1). Catalysed by succinate dehydrogenase flavoprotein subunit: sdhA (GcLGCM259_0562), GcLGCM259_2426; succinate dehydrogenase iron-sulfur subunit: sdhB (GcLGCM259_0561).

Other genes on the map
  GcLGCM259_0586: NADH dehydrogenase FAD-containing subunit [K03885; EC 1.6.5.9]
  GcLGCM259_1436: Ubiquinol-cytochrome C reductase [K03890; EC 7.1.1.8]
  GcLGCM259_1437: Ubiquinol-cytochrome c reductase cytochrome b subunit [K03891; EC 7.1.1.8]
  qcrC (GcLGCM259_1435): Menaquinol-cytochrome c reductase cytochrome c subunit [K03889; EC 7.1.1.8]
  ctaB (GcLGCM259_1665): Protoheme IX farnesyltransferase [K02257; EC 2.5.1.141]
  GcLGCM259_1440: Cytochrome c oxidase polypeptide 4 [K27109; EC 7.1.1.9]
  GcLGCM259_1434: Cytochrome B [K02276; EC 7.1.1.9]
  ctaD (GcLGCM259_1441): Cytochrome c oxidase subunit 1 [K02274; EC 7.1.1.9]
  coxB (GcLGCM259_1442): Cytochrome c oxidase subunit 2 [K02275; EC 7.1.1.9]
  GcLGCM259_1662: Heme A synthase [K02259; EC 1.17.99.9]
  GcLGCM259_1793: Cytochrome bd-II ubiquinol oxidase subunit 1 [K00425; EC 7.1.1.7]
  GcLGCM259_1792: Cytochrome bd-I ubiquinol oxidase subunit 2 [K00426; EC 7.1.1.7]
  GcLGCM259_1046: ATP synthase subunit alpha [K02111; EC 7.1.2.2, 7.2.2.1]
  atpD (GcLGCM259_1048): ATP synthase subunit beta [K02112; EC 7.1.2.2, 7.2.2.1]
  atpG (GcLGCM259_1047): ATP synthase gamma chain [K02115]
  atpH (GcLGCM259_1045): ATP synthase subunit delta [K02113]
  atpC (GcLGCM259_1049): ATP synthase F1 subunit epsilon [K02114]
  atpB (GcLGCM259_1042): ATP synthase subunit a [K02108]
  atpF (GcLGCM259_1044): ATP synthase subunit b [K02109]
  atpE (GcLGCM259_1043): ATP synthase subunit c [K02110]
  ppa (GcLGCM259_0079): Inorganic pyrophosphatase [K01507; EC 3.6.1.1]
  ppk (GcLGCM259_2118): Polyphosphate kinase [K00937; EC 2.7.4.1]

Modules complete in this genome
  Cytochrome bc1 complex respiratory unit (M00151)
  Cytochrome c oxidase, prokaryotes (M00155)
  F-type ATPase, prokaryotes and chloroplasts (M00157)
